Organism: Homo sapiens

Components:
1. PPIF (Peptidyl-prolyl cis-trans isomerase F, mitochondrial, UniProt P30405)
2. LZIC (Protein LZIC, UniProt Q8WZA0)
3. MBD5 (Methyl-CpG-binding domain protein 5, UniProt Q9P267)

hu.MAP: huMAP3_13686.1
Evidence: machine learning method evidence used in automatic assertion (ECO:0008004)

Complex: Predicted complex LZIC-MBD5-PPIF
Complex Portal accession: CPX-12999